2-deoxy-D-ribose 1-phosphate degradation in Corynespora cassiicola Philippines

Class: Carbohydrate degradation. Proteins placed by automatic annotation (unreviewed entries).

Sub-pathway: D-glyceraldehyde 3-phosphate and acetaldehyde from 2-deoxy-alpha-D-ribose 1-phosphate
Step 2 of 2: deoxyribose-phosphate aldolase (EC 4.1.2.4). Genes: BS50DRAFT_664870 (A0A2T2NQD0), BS50DRAFT_313036 (A0A2T2NZD5)
  2-deoxy-D-ribose 5-phosphate = D-glyceraldehyde 3-phosphate + acetaldehyde [RHEA:12821]
